Drug metabolism - other enzymes - Cherax quadricarinatus (Australian red claw crayfish)
KEGG pathway cqd00983
Organism: Cherax quadricarinatus (Australian red claw crayfish) (Eukaryotes > Animals > other Arthropods > Crustaceans)
Projected from a reference pathway through KEGG orthologs, so not all of it need apply to this organism.
Class: Metabolism > Xenobiotics biodegradation and metabolism

[Reactions]
* 5'-Deoxy-5-fluorocytidine => Doxifluridine (JP19/INN). 5'-Deoxy-5-fluorocytidine + H2O <=> 5'-Deoxy-5-fluorouridine + Ammonia (R08221, EC 3.5.4.5). Catalysed by cytidine deaminase: 128693537.
* Doxifluridine (JP19/INN) => Fluorouracil (JP19/USP/INN). 5'-Deoxy-5-fluorouridine + Orthophosphate <=> 5-FU + 5-Deoxyribose-1-phosphate (R08222, EC 2.4.2.4). Catalysed by thymidine phosphorylase: 128705698.
* Fluorouracil (JP19/USP/INN) => 5,6-Dihydro-5-fluorouracil. 5-FU + NADPH + H+ <=> 5,6-Dihydro-5-fluorouracil + NADP+ (R08226, EC 1.3.1.2). Catalysed by dihydropyrimidine dehydrogenase (NADP+): su(r) (128688268).
* 5,6-Dihydro-5-fluorouracil => alpha-Fluoro-beta-ureidopropionic acid. 5,6-Dihydro-5-fluorouracil + H2O <=> alpha-Fluoro-beta-ureidopropionic acid (R08227, EC 3.5.2.2). Catalysed by dihydropyrimidinase: CRMP (128698365).
* alpha-Fluoro-beta-ureidopropionic acid => alpha-Fluoro-beta-alanine. alpha-Fluoro-beta-ureidopropionic acid + H2O <=> alpha-Fluoro-beta-alanine + CO2 + Ammonia (R08228, EC 3.5.1.6). Catalysed by beta-ureidopropionase: pyd3 (128691702).
* Fluorouracil (JP19/USP/INN) <=> 5-Fluorouridine. 5-FU + alpha-D-Ribose 1-phosphate <=> 5-Fluorouridine + Orthophosphate (R08229, EC 2.4.2.3). Catalysed by uridine phosphorylase: 128701954.
* 5-Fluorouridine => 5-Fluorouridine monophosphate. 5-Fluorouridine + ATP <=> 5-Fluorouridine monophosphate + ADP (R08232, EC 2.7.1.48). Catalysed by uridine kinase: Uck (128684776), l(2)k01209 (128696843).
* 5-Fluorouridine monophosphate => 5-Fluorouridine diphosphate. ATP + 5-Fluorouridine monophosphate <=> ADP + 5-Fluorouridine diphosphate (R11891, EC 2.7.4.14). Catalysed by UMP-CMP kinase: Cmpk (128685484).
* 5-Fluorouridine diphosphate => 5-Fluorodeoxyuridine diphosphate. 5-Fluorodeoxyuridine diphosphate + Thioredoxin disulfide + H2O <=> 5-Fluorouridine diphosphate + Thioredoxin (R11893, EC 1.17.4.1). Catalysed by ribonucleoside-diphosphate reductase subunit M1: RnrL (128697529); ribonucleoside-diphosphate reductase subunit M2: 128684507, 138851009.
* 5-Fluorodeoxyuridine diphosphate => 5-Fluorodeoxyuridine triphosphate. ATP + 5-Fluorodeoxyuridine diphosphate <=> ADP + 5-Fluorodeoxyuridine triphosphate (R11895, EC 2.7.4.6). Catalysed by nucleoside-diphosphate kinase: 128690786, awd (138852563).
* 5-Fluorodeoxyuridine triphosphate => 5-Fluorodeoxyuridine monophosphate. 5-Fluorodeoxyuridine triphosphate + H2O <=> 5-Fluorodeoxyuridine monophosphate + Diphosphate (R11896, EC 3.6.1.23). Catalysed by dUTP diphosphatase: dUTPase (128684487).
* 5-Fluorodeoxyuridine monophosphate => 5-Fluorodeoxyuridine diphosphate. ATP + 5-Fluorodeoxyuridine monophosphate <=> ADP + 5-Fluorodeoxyuridine diphosphate (R11892, EC 2.7.4.14). Catalysed by UMP-CMP kinase: Cmpk.
* 5-Fluorouridine diphosphate => 5-Fluorouridine triphosphate. ATP + 5-Fluorouridine diphosphate <=> ADP + 5-Fluorouridine triphosphate (R11894, EC 2.7.4.6). Catalysed by nucleoside-diphosphate kinase: 128690786, awd.
* Fluorouracil (JP19/USP/INN) <=> Floxuridine (USP/INN). 5-FU + 2-Deoxy-D-ribose 1-phosphate <=> 5-Fluorodeoxyuridine + Orthophosphate (R08230, EC 2.4.2.4). Catalysed by thymidine phosphorylase: 128705698.
* Floxuridine (USP/INN) => 5-Fluorodeoxyuridine monophosphate. 5-Fluorodeoxyuridine + ATP <=> 5-Fluorodeoxyuridine monophosphate + ADP (R08233, EC 2.7.1.21). Catalysed by thymidine kinase: 128687805, 128692584, 128701600.
* Mercaptopurine (INN) => 6-Thiourate. 6-Mercaptopurine + 2 H2O + 2 Oxygen <=> 6-Thiourate + 2 Hydrogen peroxide (R08235, EC 1.17.3.2). Catalysed by xanthine dehydrogenase/oxidase: ry (128695774), 128700182, 128702673, 128703487.
* Mercaptopurine (INN) => 6-Methylmercaptopurine. 6-Mercaptopurine + S-Adenosyl-L-methionine <=> 6-Methylmercaptopurine + S-Adenosyl-L-homocysteine (R08236, EC 2.1.1.67). Catalysed by thiopurine S-methyltransferase: 128695858.
* 6-Methylmercaptopurine => 6-Methylthiopurine 5'-monophosphate ribonucleotide. 6-Methylmercaptopurine + 5-Phospho-alpha-D-ribose 1-diphosphate <=> 6-Methylthiopurine 5'-monophosphate ribonucleotide + Diphosphate (R08238, EC 2.4.2.8). Catalysed by hypoxanthine phosphoribosyltransferase: 128695451.
* Mercaptopurine (INN) => 6-Thioinosine-5'-monophosphate. 6-Mercaptopurine + 5-Phospho-alpha-D-ribose 1-diphosphate <=> 6-Thioinosine-5'-monophosphate + Diphosphate (R08237, EC 2.4.2.8). Catalysed by hypoxanthine phosphoribosyltransferase: 128695451.
* 6-Thioinosine-5'-monophosphate => 6-Methylthiopurine 5'-monophosphate ribonucleotide. 6-Thioinosine-5'-monophosphate + S-Adenosyl-L-methionine <=> 6-Methylthiopurine 5'-monophosphate ribonucleotide + S-Adenosyl-L-homocysteine (R08239, EC 2.1.1.67). Catalysed by thiopurine S-methyltransferase: 128695858.
* 6-Thioinosine-5'-monophosphate => 6-Thioxanthine 5'-monophosphate. 6-Thioinosine-5'-monophosphate + NAD+ + H2O <=> 6-Thioxanthine 5'-monophosphate + NADH + H+ (R08240, EC 1.1.1.205). Catalysed by IMP dehydrogenase: ras (128704953).
* 6-Thioxanthine 5'-monophosphate => 6-Thioguanosine monophosphate. 6-Thioxanthine 5'-monophosphate + ATP + L-Glutamine + H2O <=> 6-Thioguanosine monophosphate + AMP + Diphosphate + L-Glutamate (R08244, EC 6.3.5.2). Catalysed by GMP synthase (glutamine-hydrolysing): bur (128703890).
* 6-Thioguanosine monophosphate => 6-Methylthioguanosine monophosphate. 6-Thioguanosine monophosphate + S-Adenosyl-L-methionine <=> 6-Methylthioguanosine monophosphate + S-Adenosyl-L-homocysteine (R08246, EC 2.1.1.67). Catalysed by thiopurine S-methyltransferase: 128695858.
* 6-Mercaptopurine ribonucleoside triphosphate => 6-Thioinosine-5'-monophosphate. 6-Mercaptopurine ribonucleoside triphosphate + H2O <=> 6-Thioinosine-5'-monophosphate + Diphosphate (R08243, EC 3.6.1.66). Catalysed by XTP/dITP diphosphohydrolase: 128701005.
* Tioguanine (INN) => 6-Thioguanosine monophosphate. Thioguanine + 5-Phospho-alpha-D-ribose 1-diphosphate <=> 6-Thioguanosine monophosphate + Diphosphate (R08245, EC 2.4.2.8). Catalysed by hypoxanthine phosphoribosyltransferase: 128695451.
* Hepatotoxins => R-S-Glutathione. Hepatotoxins + Glutathione <=> R-S-Glutathione (R11905, EC 2.5.1.18). Catalysed by glutathione S-transferase: 128684470, 128684481, 128692435, 128692443, 128694263, 128699061, 128700672, 128701305, 128701663, 128701680, 128701693, 128702838, 128704657, 128705813, 128706549, 128706605, 138850923, 138854269.
* SN-38 => SN38 glucuronide. SN-38 + UDP-glucuronate <=> SN38 glucuronide + UDP (R08259, EC 2.4.1.17). Catalysed by glucuronosyltransferase: 128687555, 128687643, 128689808, 128690506, 128690655, 128691070, 128696191, 128700465, 128701838, 128703104, 128703105, 128703106, 128703108, 128703110, 128703112, 128703120, 128703245, 128703246, 128704982, 128704983, 128705258, 128705781.
* SN38 glucuronide => SN-38. SN38 glucuronide + H2O <=> SN-38 + D-Glucuronate (R08260, EC 3.2.1.31). Catalysed by beta-glucuronidase: 128699474, 138852040.
